A KEGG organism pathway
Organism: Brachypodium distachyon (stiff brome) (Eukaryotes > Plants > Monocots > Grass family)
The steps and any description are KEGG's general ones. This genome's genes are matched to them by orthology.

Reaction sequence 1:
1) sn-Glycerol 3-phosphate => 1-Acyl-sn-glycerol 3-phosphate. sn-Glycerol 3-phosphate + Acyl-CoA <=> 1-Acyl-sn-glycerol 3-phosphate + CoA (R00851, EC 2.3.1.15). Catalysed by glycerol-3-phosphate O-acyltransferase: 100836787; glycerol-3-phosphate O-acyltransferase 3/4: 100838156; glycerol-3-phosphate acyltransferase: 100822116, 100824232, 100825360, 100828591, 100830314, 100832939, 100837979, 100839316, 100841657, 100841828, 100845289, 100845996.
2) 1-Acyl-sn-glycerol 3-phosphate => Phosphatidate. Phosphatidate + CoA <=> 1-Acyl-sn-glycerol 3-phosphate + Acyl-CoA (R02241, EC 2.3.1.51). Catalysed by 1-acyl-sn-glycerol-3-phosphate acyltransferase: 100833910; lysocardiolipin and lysophospholipid acyltransferase: 100822952; lysophospholipid acyltransferase: 100844469; lysophosphatidic acid acyltransferase / lysophosphatidylinositol acyltransferase: 100825849, 100846237; TAG lipase / steryl ester hydrolase / phospholipase A2 / LPA acyltransferase: 100825185, 100830722.
3) Phosphatidate => 1,2-Diacyl-sn-glycerol. Phosphatidate + H2O <=> 1,2-Diacyl-sn-glycerol + Orthophosphate (R02239, EC 3.1.3.4). Catalysed by phosphatidate phosphatase LPIN: 100826369, 100835099; diacylglycerol diphosphate phosphatase / phosphatidate phosphatase: 100822115, 100825512, 100830036, 100838994, 100839202, 100844411.
4) 1,2-Diacyl-sn-glycerol => Triacylglycerol. Triacylglycerol + CoA <=> 1,2-Diacyl-sn-glycerol + Acyl-CoA (R02251, EC 2.3.1.20). Catalysed by diacylglycerol O-acyltransferase 1: 100827885, 100832396; diacylglycerol O-acyltransferase 2, plant: 100833274, 100837764; diacylglycerol O-acyltransferase 3, plant: 100840310; diacylglycerol/phytol O-acyltransferase: 100821255, 100822939.

Reaction sequence 2:
1) Triacylglycerol => 1,2-Diacyl-sn-glycerol. Triacylglycerol + H2O <=> 1,2-Diacyl-sn-glycerol + Fatty acid (R02250, EC 3.1.1.3). Catalysed by TAG lipase / steryl ester hydrolase / phospholipase A2 / LPA acyltransferase: 100825185, 100830722.
2) 1,2-Diacyl-sn-glycerol => 1-Acylglycerol. 1,2-Diacyl-sn-glycerol + H2O <=> 1-Acylglycerol + Fatty acid (R02687, EC 3.1.1.3). Catalysed by TAG lipase / steryl ester hydrolase / phospholipase A2 / LPA acyltransferase: 100825185, 100830722.
3) 1-Acylglycerol => Glycerol. 1-Acylglycerol + H2O <=> Glycerol + Fatty acid (R01351, EC 3.1.1.23). Catalysed by acylglycerol lipase: 100821298, 100825868, 100834859, 100835349, 100841087, 100843515.

Reaction sequence 3:
1) D-Glucose 1-phosphate => UDP-glucose. UTP + D-Glucose 1-phosphate <=> Diphosphate + UDP-glucose (R00289, EC 2.7.7.9). Catalysed by UTP---glucose-1-phosphate uridylyltransferase: 100826022.
2) UDP-glucose => UDP-6-sulfoquinovose. UDP-glucose + Sulfite <=> UDP-6-sulfoquinovose + H2O (R05775, EC 3.13.1.1). Catalysed by UDP-sulfoquinovose synthase: 100839228, 100840118.
3) UDP-6-sulfoquinovose + 1,2-Diacyl-sn-glycerol => Sulfoquinovosyldiacylglycerol. UDP-6-sulfoquinovose + 1,2-Diacyl-sn-glycerol <=> Sulfoquinovosyldiacylglycerol + UDP (R06867). Catalysed by sulfoquinovosyltransferase: 100832140, 100842407, 100846446.

Further reactions:
  sn-Glycerol 3-phosphate => Glycerol. sn-Glycerol 3-phosphate + H2O <=> Glycerol + Orthophosphate (R00841, EC 3.1.3.21). Catalysed by (DL)-glycerol-3-phosphatase: 100824091, 100825118.
  Glycerol => sn-Glycerol 3-phosphate. ATP + Glycerol <=> ADP + sn-Glycerol 3-phosphate (R00847, EC 2.7.1.30). Catalysed by glycerol kinase: 100831505.
  1,2-Diacyl-sn-glycerol => Phosphatidate. ATP + 1,2-Diacyl-sn-glycerol <=> ADP + Phosphatidate (R02240, EC 2.7.1.107). Catalysed by diacylglycerol kinase (ATP): 100822250, 100823551, 100829511, 100830160, 100839970, 100844779, 100845818, 100846461.
  1,2-Diacyl-3-beta-D-galactosyl-sn-glycerol => Digalactosyl-diacylglycerol. 1,2-Diacyl-3-beta-D-galactosyl-sn-glycerol + UDP-alpha-D-galactose <=> Digalactosyl-diacylglycerol + UDP (R04469, EC 2.4.1.241). Catalysed by digalactosyldiacylglycerol synthase: 100824823, 100831810, 100837116, 100839031, 100845054.
  Digalactosyl-diacylglycerol => 1,2-Diacyl-3-beta-D-galactosyl-sn-glycerol. Digalactosyl-diacylglycerol + H2O <=> 1,2-Diacyl-3-beta-D-galactosyl-sn-glycerol + D-Galactose (R04470, EC 3.2.1.22). Catalysed by alpha-galactosidase: 100829566, 100831151, 100831756.
  1,2-Diacyl-3-beta-D-galactosyl-sn-glycerol => 1,2-Diacyl-3-O-[beta-D-galactosyl-(1->6)-beta-D-galactosyl]-sn-glycerol. 2 1,2-Diacyl-3-beta-D-galactosyl-sn-glycerol <=> 1,2-Diacyl-3-O-[beta-D-galactosyl-(1->6)-beta-D-galactosyl]-sn-glycerol + 1,2-Diacyl-sn-glycerol (R04472, EC 2.4.1.184). Catalysed by galactolipid galactosyltransferase: 100821141.
  1,2-Diacyl-sn-glycerol => 1,2-Diacyl-3-beta-D-galactosyl-sn-glycerol. UDP-alpha-D-galactose + 1,2-Diacyl-sn-glycerol <=> UDP + 1,2-Diacyl-3-beta-D-galactosyl-sn-glycerol (R02691, EC 2.4.1.46). Catalysed by 1,2-diacylglycerol 3-beta-galactosyltransferase: 100822971, 100838296, 100844719.
  1,2-Diacyl-sn-glycerol => Triacylglycerol. Phospholipid + 1,2-Diacyl-sn-glycerol <=> Lysophospholipid + Triacylglycerol (R05333, EC 2.3.1.158). Catalysed by phospholipid:diacylglycerol acyltransferase: 100835274.
  D-Glyceraldehyde <=> D-Glycerate. D-Glyceraldehyde + NAD+ + H2O <=> D-Glycerate + NADH + H+ (R01752, EC 1.2.1.3). Catalysed by aldehyde dehydrogenase (NAD+): 100824147, 100827821, 100833155, 100835945, 100836459, 100845463, 104584764; aldehyde dehydrogenase family 7 member A1: 100831288.
  D-Glycerate => 3-Phospho-D-glycerate. ATP + D-Glycerate <=> ADP + 3-Phospho-D-glycerate (R01514, EC 2.7.1.31). Catalysed by D-glycerate 3-kinase: 100840924.
  Glycerol <=> D-Glyceraldehyde. Glycerol + NADP+ <=> D-Glyceraldehyde + NADPH + H+ (R01041, EC 1.1.1.2). Catalysed by alcohol dehydrogenase (NADP+): 100821904, 100822521, 100825600, 100843184, 100846809.

The pathway described above: Glycerolipid metabolism - Brachypodium distachyon (stiff brome)
KEGG pathway bdi00561
Class: Metabolism > Lipid metabolism

Modules complete in this genome:
  Acylglycerol degradation (M00098)
  Triacylglycerol biosynthesis (M00089)
  Sulfoquinovosyldiacylglycerol (SQDG) biosynthesis, glucose-1P => SQDG (M01048)
